Organism: Calamus simplicifolius
Source: MapMan bin assignment (PLAZA 5.0)

Genes assigned to this bin (1):
- CALSI_Maker00042598

MapMan bin: Phytohormone action > gibberellin > transport > multi-functional transporter (NPF3.1)
Identifier: 11.6.4.1
Parent bin: Phytohormone action > gibberellin > transport
